MapMan bin: RNA processing > mRNA silencing > miRNA pathway > miRNA uridylation and cytidylation
Species: Lactuca sativa
Database: MapMan bin assignment (PLAZA 5.0)
Identifier: 16.9.2.9
Parent bin: RNA processing > mRNA silencing > miRNA pathway
Child terms with annotated genes: RNA processing > mRNA silencing > miRNA pathway > miRNA uridylation and cytidylation > uridylyltransferase (HESO1) (1); RNA processing > mRNA silencing > miRNA pathway > miRNA uridylation and cytidylation > uridylyltransferase (URT1) (1)

RNA processing > mRNA silencing > miRNA pathway > miRNA uridylation and cytidylation > uridylyltransferase (HESO1) (1):
Lsat_1_v5_gn_8_14881

RNA processing > mRNA silencing > miRNA pathway > miRNA uridylation and cytidylation > uridylyltransferase (URT1) (1):
Lsat_1_v5_gn_3_135321
